A KEGG organism pathway
Organism: Seriola lalandi dorsalis (Yellowtail amberjack) (Eukaryotes > Animals > Fishes > other Teleostei)
Derived from the reference map by orthology, which does not show that the pathway is active here.

## Reaction sequence 1
(1) Lactosylceramide => Lc3Cer. UDP-N-acetyl-D-glucosamine + Lactosylceramide <=> UDP + Lc3Cer (R05971, EC 2.4.1.206). Catalysed by beta-1,3-N-acetylglucosaminyltransferase 5: b3gnt5b (111661239), 111662612.
(2) Lc3Cer => Lc4Cer. UDP-D-galactose + Lc3Cer <=> UDP + Lc4Cer (R06006, EC 2.4.1.86). Catalysed by beta-1,3-galactosyltransferase 1: b3galt1b (111654518), 111672376; beta-1,3-galactosyltransferase 2: b3galt8 (111647889), 111656640, 111667599, 111670538, b3galt2 (111671666), 111673421, 111673428.

## Further reactions
* Lc3Cer => Paragloboside. UDP-D-galactose + Lc3Cer <=> UDP + Paragloboside (R05977, EC 2.4.1.275, 2.4.1.-). Catalysed by beta-1,4-galactosyltransferase 1: 111662869, b4galt1l (111665610); beta-1,4-galactosyltransferase 2: b4galt2 (111656997); beta-1,4-galactosyltransferase 3: 111657432, b4galt3 (111669032); beta-1,4-galactosyltransferase 4: b4galt4 (111666268).
* Lc4Cer => 3'-isoLM1. CMP-N-acetylneuraminate + Lc4Cer <=> CMP + 3'-isoLM1 (R06153, EC 2.4.3.6). Catalysed by N-acetyllactosaminide alpha-2,3-sialyltransferase (sialyltransferase 6): st3gal3b (111671121), st3gal3a (111671723); beta-galactoside alpha-2,3-sialyltransferase (sialyltransferase 4C): st3gal4 (111665449).
* Paragloboside => nLc5Cer. UDP-N-acetyl-D-glucosamine + Paragloboside <=> UDP + nLc5Cer (R05975, EC 2.4.1.149). Catalysed by N-acetyllactosaminide beta-1,3-N-acetylglucosaminyltransferase: 111646513, 111648851, 111650548, 111651808, 111655742, b3gnt2b (111669085); beta-1,3-N-acetylglucosaminyltransferase 3: b3gnt3 (111669970), 111670022.
* nLc5Cer => nLc6Cer. UDP-D-galactose + nLc5Cer <=> UDP + nLc6Cer (R06033, EC 2.4.1.-). Catalysed by beta-1,4-galactosyltransferase 1: 111662869, b4galt1l; beta-1,4-galactosyltransferase 3: 111657432, b4galt3; beta-1,4-galactosyltransferase 4: b4galt4.
* nLc6Cer => nLc7Cer. UDP-N-acetyl-D-glucosamine + nLc6Cer <=> UDP + nLc7Cer (R05974, EC 2.4.1.149). Catalysed by N-acetyllactosaminide beta-1,3-N-acetylglucosaminyltransferase: 111646513, 111648851, 111650548, 111651808, 111655742, b3gnt2b; beta-1,3-N-acetylglucosaminyltransferase 3: b3gnt3, 111670022.
* VI2Fuc-nLc6 => (Gal)3 (Glc)1 (GlcNAc)2 (LFuc)2 (Cer)1. GDP-L-fucose + VI2Fuc-nLc6 <=> GDP + G00081 (R06076, EC 2.4.1.152). Catalysed by 4-galactosyl-N-acetylglucosaminide 3-alpha-L-fucosyltransferase: fut9a (111651020), 111656473, 111656503, 111656904, 111656933; galactoside alpha-1,3-fucosyltransferase 4: 111654109.
* (Gal)3 (Glc)1 (GlcNAc)2 (LFuc)2 (Cer)1 => Trifucosyl Lewis y. GDP-L-fucose + G00081 <=> GDP + Trifucosyl Lewis y (R06227, EC 2.4.1.152, 2.4.1.-). Catalysed by 4-galactosyl-N-acetylglucosaminide 3-alpha-L-fucosyltransferase: fut9a, 111656473, 111656503, 111656904, 111656933; galactoside alpha-1,3-fucosyltransferase 4: 111654109.
* nLc6Cer => V3Fuc-nLc6Cer. GDP-L-fucose + nLc6Cer <=> GDP + V3Fuc-nLc6Cer (R06038, EC 2.4.1.152, 2.4.1.-). Catalysed by 4-galactosyl-N-acetylglucosaminide 3-alpha-L-fucosyltransferase: fut9a, 111656473, 111656503, 111656904, 111656933; galactoside alpha-1,3-fucosyltransferase 4: 111654109.
* V3Fuc-nLc6Cer => V3Fuc,III3Fuc-nLc6Cer. GDP-L-fucose + V3Fuc-nLc6Cer <=> GDP + V3Fuc,III3Fuc-nLc6Cer (R06221, EC 2.4.1.152, 2.4.1.-). Catalysed by 4-galactosyl-N-acetylglucosaminide 3-alpha-L-fucosyltransferase: fut9a, 111656473, 111656503, 111656904, 111656933; galactoside alpha-1,3-fucosyltransferase 4: 111654109.
* nLc6Cer => III3Fuc-nLc6Cer. GDP-L-fucose + nLc6Cer <=> GDP + III3Fuc-nLc6Cer (R06230, EC 2.4.1.152, 2.4.1.-). Catalysed by 4-galactosyl-N-acetylglucosaminide 3-alpha-L-fucosyltransferase: fut9a, 111656473, 111656503, 111656904, 111656933; galactoside alpha-1,3-fucosyltransferase 4: 111654109.
* IV2Fuc-nLc4Cer => III3,IV2Fuc-nLc4Cer. GDP-L-fucose + IV2Fuc-nLc4Cer <=> GDP + III3,IV2Fuc-nLc4Cer (R06095, EC 2.4.1.152, 2.4.1.-). Catalysed by 4-galactosyl-N-acetylglucosaminide 3-alpha-L-fucosyltransferase: fut9a, 111656473, 111656503, 111656904, 111656933; galactoside alpha-1,3-fucosyltransferase 4: 111654109.
* Paragloboside => III3Fuc-nLc4Cer. GDP-L-fucose + Paragloboside <=> GDP + III3Fuc-nLc4Cer (R06025, EC 2.4.1.152, 2.4.1.-). Catalysed by 4-galactosyl-N-acetylglucosaminide 3-alpha-L-fucosyltransferase: fut9a, 111656473, 111656503, 111656904, 111656933; galactoside alpha-1,3-fucosyltransferase 4: 111654109.
* Sialyl-3-paragloboside => 3',8'-LD1. CMP-N-acetylneuraminate + Sialyl-3-paragloboside <=> CMP + 3',8'-LD1 (R06032, EC 2.4.3.8). Catalysed by alpha-N-acetylneuraminate alpha-2,8-sialyltransferase (sialyltransferase 8A): st8sia1 (111671912).
* Sialyl-3-paragloboside => IV3NeuAc,III3Fuc-nLc4Cer. GDP-L-fucose + Sialyl-3-paragloboside <=> GDP + IV3NeuAc,III3Fuc-nLc4Cer (R06075, EC 2.4.1.-). Catalysed by galactoside alpha-1,3-fucosyltransferase 4: 111654109; galactoside alpha-1,3-fucosyltransferase 7: fut7 (111647936), fut7 (111652999).
* nLc8Cer => (Gal)4 (Glc)1 (GlcNAc)3 (LFuc)1 (Cer)1. GDP-L-fucose + nLc8Cer <=> GDP + G00084 (R06039, EC 2.4.1.152, 2.4.1.-). Catalysed by 4-galactosyl-N-acetylglucosaminide 3-alpha-L-fucosyltransferase: fut9a, 111656473, 111656503, 111656904, 111656933; galactoside alpha-1,3-fucosyltransferase 4: 111654109.
* (Gal)4 (Glc)1 (GlcNAc)3 (LFuc)1 (Cer)1 => (Gal)4 (Glc)1 (GlcNAc)3 (LFuc)2 (Cer)1. GDP-L-fucose + G00084 <=> GDP + G00085 (R06222, EC 2.4.1.152, 2.4.1.-). Catalysed by 4-galactosyl-N-acetylglucosaminide 3-alpha-L-fucosyltransferase: fut9a, 111656473, 111656503, 111656904, 111656933; galactoside alpha-1,3-fucosyltransferase 4: 111654109.
* (Gal)4 (Glc)1 (GlcNAc)3 (LFuc)2 (Cer)1 => (Gal)4 (Glc)1 (GlcNAc)3 (LFuc)3 (Cer)1. GDP-L-fucose + G00085 <=> GDP + G00086 (R06224, EC 2.4.1.152, 2.4.1.-). Catalysed by 4-galactosyl-N-acetylglucosaminide 3-alpha-L-fucosyltransferase: fut9a, 111656473, 111656503, 111656904, 111656933; galactoside alpha-1,3-fucosyltransferase 4: 111654109.

The pathway described above: Glycosphingolipid biosynthesis - lacto and neolacto series - Seriola lalandi dorsalis (Yellowtail amberjack)
KEGG pathway slal00601
Class: Metabolism > Glycan biosynthesis and metabolism

## Modules complete in this genome
* Glycosphingolipid biosynthesis, lacto-series, LacCer => Lc4Cer (M00070)
* Glycosphingolipid biosynthesis, neolacto-series, LacCer => nLc4Cer (M00071)
